Murein Biosynthesis in Pseudonocardia ammonioxydans CGMCC 4 1877
Subsystem of EMBL GEMs Pseudonocardia ammonioxydans CGMCC 4 1877, a genome-scale metabolic model of Pseudonocardia ammonioxydans CGMCC 4 1877. It holds 8 reactions and 3 genes.
The model file names no subsystems; reactions are grouped by the subsystem or pathway that their identifiers have in BiGG, VMH, KEGG or MetaCyc, so a group may be only a fragment of its pathway.

1. Murein D,D-carboxypeptidase (murein5p3p) (periplasm), EC 3.4.16.4
   H2O + Two linked disacharide pentapeptide and tripeptide murein units (uncrosslinked, middle of chain) → D-Alanine + Two linked disacharide tetrapeptide and tripeptide murein units (uncrosslinked, middle of chain)  (periplasm)
   Genes: WP_093336410.1

2. Murein polymerizing transglycosylase
   2 Undecaprenyl-diphospho-N-acetylmuramoyl-(N-acetylglucosamine)-L-ala-D-glu-meso-2,6-diaminopimeloyl-D-ala-D-ala [cytosol] → 2 H+ [cytosol] + 2 Undecaprenyl diphosphate [cytosol] + Two linked disacharide pentapeptide murein units (uncrosslinked, middle of chain) [periplasm]
   Genes: WP_093336722.1

3. Murein crosslinking transpeptidase 1A:(A2pm->D-ala) (periplasm)
   Two linked disacharide pentapeptide murein units (uncrosslinked, middle of chain) → D-Alanine + Two disacharide linked murein units, pentapeptide crosslinked tetrapeptide (A2pm->D-ala) (middle of chain)  (periplasm)
   Genes: WP_093341287.1

4. Murein D,D-carboxypeptidase (murein5px4p) (periplasm), EC 3.4.16.4
   H2O + Two disacharide linked murein units, pentapeptide crosslinked tetrapeptide (A2pm->D-ala) (middle of chain) → D-Alanine + Two disacharide linked murein units, tetrapeptide corsslinked tetrapeptide (A2pm->D-ala) (middle of chain)  (periplasm)
   Genes: WP_093336410.1

5. Murein crosslinking transpeptidase 1B:(A2pm->A2pm) (periplasm)
   Two linked disacharide pentapeptide murein units (uncrosslinked, middle of chain) → D-Alanyl-D-alanine + Two disacharide linked murein units, pentapeptide corsslinked tripeptide (A2pm->A2pm) (middle of chain)  (periplasm)
   Genes: WP_093341287.1

6. Murein D,D-carboxypeptidase (murein5p5p) (periplasm), EC 3.4.16.4
   H2O + Two linked disacharide pentapeptide murein units (uncrosslinked, middle of chain) → D-Alanine + Two linked disacharide pentapeptide and tetrapeptide murein units (uncrosslinked, middle of chain)  (periplasm)
   Genes: WP_093336410.1

7. Murein D,D-carboxypeptidase (murein5p4p) (periplasm), EC 3.4.16.4
   H2O + Two linked disacharide pentapeptide and tetrapeptide murein units (uncrosslinked, middle of chain) → D-Alanine + Two linked disacharide tetrapeptide murein units (uncrosslinked, middle of chain)  (periplasm)
   Genes: WP_093336410.1

8. Murein L,D-carboxypeptidase (murein4p4p) (periplasm), EC 3.4.17.13
   H2O + Two linked disacharide tetrapeptide murein units (uncrosslinked, middle of chain) → D-Alanine + Two linked disacharide tetrapeptide and tripeptide murein units (uncrosslinked, middle of chain)  (periplasm)

Genes: WP_093341287.1, WP_093336410.1, WP_093336722.1